Protein homeostasis > proteolysis > serine-type peptidase activities > S8-class protease (subtilisin) families > protease (SBT2)
Actinidia chinensis, MapMan bin assignment (PLAZA 5.0)

Identifier: 19.4.2.1.2
Parent bin: Protein homeostasis > proteolysis > serine-type peptidase activities > S8-class protease (subtilisin) families

Genes assigned to this bin (3):
- Actinidia01282
- Actinidia07281
- Actinidia26881
